Chorismate biosynthesis in Paraphotobacterium marinum

Class: Metabolic intermediate biosynthesis. Proteins placed by automatic annotation (unreviewed entries).

Sub-pathway: chorismate from D-erythrose 4-phosphate and phosphoenolpyruvate
Step 1 of 7: 3-deoxy-7-phosphoheptulonate synthase (EC 2.5.1.54). Genes: CF386_01585 (A0A220VEQ8), CF386_10460 (A0A220VHN7)
  D-erythrose 4-phosphate + phosphoenolpyruvate + H2O = 7-phospho-2-dehydro-3-deoxy-D-arabino-heptonate + phosphate [RHEA:14717]
Step 2 of 7: 3-dehydroquinate synthase (EC 4.2.3.4). Genes: aroB (CF386_02650, A0A220VDJ2)
  7-phospho-2-dehydro-3-deoxy-D-arabino-heptonate = 3-dehydroquinate + phosphate [RHEA:21968]
Step 3 of 7: 3-dehydroquinate dehydratase (EC 4.2.1.10). Genes: aroQ (CF386_04000, A0A220VDE5)
  3-dehydroquinate = 3-dehydroshikimate + H2O [RHEA:21096]
Step 4 of 7: shikimate dehydrogenase (NADP(+)) (EC 1.1.1.25). Genes: aroE (CF386_03095, A0A220VD36)
  shikimate + NADP(+) = 3-dehydroshikimate + NADPH + H(+) [RHEA:17737]
Step 5 of 7: shikimate kinase (EC 2.7.1.71). Genes: aroK (CF386_02655, A0A220VCB3)
  shikimate + ATP = 3-phosphoshikimate + ADP + H(+) [RHEA:13121]
Step 6 of 7: 3-phosphoshikimate 1-carboxyvinyltransferase (EC 2.5.1.19). Genes: aroA (CF386_06145, A0A220VF98)
  3-phosphoshikimate + phosphoenolpyruvate = 5-O-(1-carboxyvinyl)-3-phosphoshikimate + phosphate [RHEA:21256]
Step 7 of 7: chorismate synthase (EC 4.2.3.5). Genes: aroC (CF386_00925, A0A220VBJ0)
  5-O-(1-carboxyvinyl)-3-phosphoshikimate = chorismate + phosphate [RHEA:21020]
